Solute transport > primary active transport > V-type ATPase complex > peripheral V1 subcomplex > subunit A
Tarenaya hassleriana, MapMan bin assignment (PLAZA 5.0)

Identifier: 24.1.1.2.1
Parent bin: Solute transport > primary active transport > V-type ATPase complex > peripheral V1 subcomplex

Genes assigned to this bin (3):
- THA.LOC104812329
- THA.LOC104813629
- THA.LOC104808104
